MapMan bin: Photosynthesis > photophosphorylation > photosystem II > PS-II complex > reaction center complex > cytochrome b559 heterodimer > component alpha/PsbE
Species: Miscanthus sinensis
Database: MapMan bin assignment (PLAZA 5.0)
Identifier: 1.1.1.2.1.5.1
Parent bin: Photosynthesis > photophosphorylation > photosystem II > PS-II complex > reaction center complex > cytochrome b559 heterodimer

Genes assigned to this bin (2):
- Misin02G346000
- MisinT254700
